Pyruvate metabolism - Pseudomonas nunensis
KEGG pathway pnb00620
Organism: Pseudomonas nunensis (Prokaryotes > Bacteria > other Gammaproteobacteria > Pseudomonas)
The steps and any description are KEGG's general ones. This genome's genes are matched to them by orthology.
Only part of this genome's gene assignments is listed here.
Class: Metabolism > Carbohydrate metabolism

## Pyruvate oxidation, pyruvate => acetyl-CoA (module M00307, complete in this genome)
(1) Pyruvate + Thiamin diphosphate => 2-(alpha-Hydroxyethyl)thiamine diphosphate. Pyruvate + Thiamin diphosphate <=> 2-(alpha-Hydroxyethyl)thiamine diphosphate + CO2 (R00014, EC 1.2.4.1). Catalysed by pyruvate dehydrogenase E1 component: aceE (NK667_24825).
(2) 2-(alpha-Hydroxyethyl)thiamine diphosphate + Enzyme N6-(lipoyl)lysine <=> [Dihydrolipoyllysine-residue acetyltransferase] S-acetyldihydrolipoyllysine + Thiamin diphosphate (R03270, EC 1.2.4.1). Catalysed by pyruvate dehydrogenase E1 component: aceE.
(3) [Dihydrolipoyllysine-residue acetyltransferase] S-acetyldihydrolipoyllysine <=> Acetyl-CoA + Enzyme N6-(dihydrolipoyl)lysine. Acetyl-CoA + Enzyme N6-(dihydrolipoyl)lysine <=> CoA + [Dihydrolipoyllysine-residue acetyltransferase] S-acetyldihydrolipoyllysine (R02569, EC 2.3.1.12). Catalysed by pyruvate dehydrogenase E2 component (dihydrolipoyllysine-residue acetyltransferase): aceF (NK667_24830).
- Alternative to steps 1-3: Pyruvate => Acetyl-CoA. Pyruvate + CoA + NAD+ <=> Acetyl-CoA + CO2 + NADH + H+ (R00209, EC 1.2.1.104). Catalysed by pyruvate dehydrogenase E1 component: aceE; dihydrolipoyl dehydrogenase: lpdA (NK667_14330), lpdA (NK667_18855), lpdA (NK667_27645); pyruvate dehydrogenase E2 component (dihydrolipoyllysine-residue acetyltransferase): aceF.
(4) Enzyme N6-(dihydrolipoyl)lysine <=> Enzyme N6-(lipoyl)lysine. Enzyme N6-(dihydrolipoyl)lysine + NAD+ <=> Enzyme N6-(lipoyl)lysine + NADH + H+ (R07618, EC 1.8.1.4). Catalysed by dihydrolipoyl dehydrogenase: lpdA.

## Further reactions
- Phosphoenolpyruvate => Oxaloacetate. Orthophosphate + Oxaloacetate <=> H2O + Phosphoenolpyruvate + CO2 (R00345, EC 4.1.1.31). Catalysed by phosphoenolpyruvate carboxylase: ppc (NK667_21775).
- Acetyl-CoA <=> Acetyl phosphate. Acetyl-CoA + Orthophosphate <=> CoA + Acetyl phosphate (R00230, EC 2.3.1.8). Catalysed by phosphate acetyltransferase: pta (NK667_22745).
- Pyruvate <=> Phosphoenolpyruvate. ATP + Pyruvate + H2O <=> AMP + Phosphoenolpyruvate + Orthophosphate (R00199, EC 2.7.9.2). Catalysed by pyruvate, water dikinase: ppsA (NK667_18000).
- Phosphoenolpyruvate => Pyruvate. ATP + Pyruvate <=> ADP + Phosphoenolpyruvate (R00200, EC 2.7.1.40). Catalysed by pyruvate kinase: pyk (NK667_02010), pyk (NK667_18980).
- Acetate <=> Acetyl adenylate. ATP + Acetate <=> Diphosphate + Acetyl adenylate (R00316, EC 6.2.1.1). Catalysed by acetyl-CoA synthetase: acs (NK667_02845), NK667_10410, acs (NK667_32365).
- Acetyl adenylate <=> Acetyl-CoA. Acetyl adenylate + CoA <=> AMP + Acetyl-CoA (R00236, EC 6.2.1.1). Catalysed by acetyl-CoA synthetase: acs, NK667_10410.
- Acetyl-CoA => Acetoacetyl-CoA. 2 Acetyl-CoA <=> CoA + Acetoacetyl-CoA (R00238, EC 2.3.1.9). Catalysed by acetyl-CoA C-acetyltransferase: NK667_07890, NK667_10420, NK667_11185, NK667_18200, NK667_23840.
- Acetyl-CoA => (S)-Malate. (S)-Malate + CoA <=> Acetyl-CoA + H2O + Glyoxylate (R00472, EC 2.3.3.9). Catalysed by malate synthase: NK667_30170.
- Pyruvate => Oxaloacetate. ATP + Pyruvate + HCO3- <=> ADP + Orthophosphate + Oxaloacetate (R00344, EC 6.4.1.1). Catalysed by pyruvate carboxylase subunit B: oadA (NK667_27815).
- Pyruvate => Acetate. Pyruvate + Ubiquinone + H2O <=> Acetate + Ubiquinol + CO2 (R03145, EC 1.2.5.1). Catalysed by pyruvate dehydrogenase (quinone): poxB (NK667_13080).
- Acetyl-CoA => Malonyl-CoA. ATP + Acetyl-CoA + HCO3- <=> ADP + Orthophosphate + Malonyl-CoA (R00742, EC 6.4.1.2). Catalysed by acetyl-CoA carboxylase, biotin carboxylase subunit: accC (NK667_24035); acetyl-CoA carboxylase carboxyl transferase subunit alpha: NK667_21550; acetyl-CoA carboxylase carboxyl transferase subunit beta: accD (NK667_16735); acetyl-CoA carboxylase biotin carboxyl carrier protein: accB (NK667_24030).
- Acetyl-CoA => alpha-Isopropylmalate. alpha-Isopropylmalate + CoA <=> Acetyl-CoA + 3-Methyl-2-oxobutanoic acid + H2O (R01213, EC 2.3.3.13). Catalysed by 2-isopropylmalate synthase: leuA (NK667_01200).
- Phosphoenolpyruvate => Pyruvate. Nucleoside triphosphate + Pyruvate <=> NDP + Phosphoenolpyruvate (R02320, EC 2.7.1.40). Catalysed by pyruvate kinase: pyk.
- (S)-Malate <=> Oxaloacetate. (S)-Malate + FAD <=> Oxaloacetate + FADH2 (R01257, EC 1.1.5.4). Catalysed by malate dehydrogenase (quinone): mqo (NK667_00365), mqo (NK667_07130).
- (S)-Lactate => Pyruvate. (S)-Lactate + 2 Ferricytochrome c <=> Pyruvate + 2 Ferrocytochrome c + 2 H+ (R00196, EC 1.1.2.3). Catalysed by L-lactate dehydrogenase (cytochrome): lldD (NK667_08585).
- Ethanol <=> Acetaldehyde. Ethanol + NADP+ <=> Acetaldehyde + NADPH + H+ (R00746, EC 1.1.1.2). Catalysed by alcohol dehydrogenase (NADP+): NK667_07175.
- Acetaldehyde <=> Acetate. Acetaldehyde + NAD+ + H2O <=> Acetate + NADH + H+ (R00710, EC 1.2.1.3). Catalysed by aldehyde dehydrogenase (NAD+): NK667_09900, NK667_11075.
- Acetaldehyde <=> Acetate. Acetaldehyde + NADP+ + H2O <=> Acetate + NADPH + H+ (R00711, EC 1.2.1.-). Catalysed by aldehyde dehydrogenase: NK667_14215, NK667_31440.
- Ethanol <=> Acetaldehyde. Ethanol + NAD+ <=> Acetaldehyde + NADH + H+ (R00754, EC 1.1.1.1). Catalysed by alcohol dehydrogenase, propanol-preferring: adhP (NK667_10875); alcohol dehydrogenase: yiaY (NK667_20570).
- (R)-Lactaldehyde <=> Methylglyoxal. (R)-Lactaldehyde + NAD+ <=> Methylglyoxal + NADH + H+ (R02527, EC 1.1.1.79). Catalysed by glyoxylate/hydroxypyruvate reductase: NK667_05240, NK667_09965.
- Methylglyoxal => Pyruvate. Methylglyoxal + NAD+ + H2O <=> Pyruvate + NADH + H+ (R00203, EC 1.2.1.22). Catalysed by lactaldehyde dehydrogenase / glycolaldehyde dehydrogenase: aldA (NK667_14685).
- (S)-Lactaldehyde => (S)-Lactate. (S)-Lactaldehyde + NAD+ + H2O <=> (S)-Lactate + NADH + H+ (R01446, EC 1.2.1.22). Catalysed by lactaldehyde dehydrogenase / glycolaldehyde dehydrogenase: aldA.
- (R)-S-Lactoylglutathione <=> Methylglyoxal. (R)-S-Lactoylglutathione <=> Glutathione + Methylglyoxal (R02530, EC 4.4.1.5). Catalysed by lactoylglutathione lyase: gloA (NK667_10165).
- Ethanol <=> Acetaldehyde. Ethanol + 2 Ferricytochrome c <=> 2 Ferrocytochrome c + Acetaldehyde + 2 H+ (R05198, EC 1.1.2.8). Catalysed by alcohol dehydrogenase (cytochrome c): NK667_14220.

## Other genes on the map
- NK667_22460: D-glycerate dehydrogenase [K00090; EC 1.1.1.79, 1.1.1.81, 1.1.1.215]

## Modules complete in this genome
- Phosphate acetyltransferase-acetate kinase pathway, acetyl-CoA => acetate (M00579)
- Pyruvate oxidation, pyruvate => acetyl-CoA (M00307)
